sucrose degradation II (sucrose synthase)

Organism: Zea mays P39
Source: MaizeGDB_E2P2_P39 E2P2 pathway table (computationally predicted pathway/genome database)

Steps:
1. sucrose + UDP + H+ => UDP-α-D-glucose + β-D-fructofuranose (EC 2.4.1.13; SUCROSE-SYNTHASE-RXN)
   enzyme: sucrose synthase, encoded by Zm00040ab017400, Zm00040ab051550, Zm00040ab173850, Zm00040ab189260, Zm00040ab203480, Zm00040ab232220, Zm00040ab243870, Zm00040ab258830, Zm00040ab335480, Zm00040ab395390, Zm00040ab398090, Zm00040ab417520, Zm00040ab437370
2. UDP-α-D-glucose + diphosphate <=> α-D-glucopyranose 1-phosphate + UTP + H+ (EC 2.7.7.64, 2.7.7.9; GLUC1PURIDYLTRANS-RXN)
   enzyme: UTP-monosaccharide-1-phosphate uridylyltransferase, encoded by Zm00040ab230480, Zm00040ab241790, Zm00040ab290460, Zm00040ab303740, Zm00040ab381910
3. α-D-glucopyranose 1-phosphate <=> D-glucopyranose 6-phosphate (EC 5.4.2.2; PHOSPHOGLUCMUT-RXN)
   enzyme: phosphoglucomutase (alpha-D-glucose-1,6-bisphosphate-dependent), encoded by Zm00040ab039610, Zm00040ab058320, Zm00040ab170240, Zm00040ab230900, Zm00040ab292300, Zm00040ab292340, Zm00040ab326030, Zm00040ab329020, Zm00040ab349330
4. α-D-glucose 6-phosphate <=> β-D-fructofuranose 6-phosphate (EC 5.3.1.9; PGLUCISOM-RXN)
   enzyme: glucose-6-phosphate isomerase, encoded by Zm00040ab062720, Zm00040ab108240, Zm00040ab336060, Zm00040ab422240
5. β-D-fructofuranose + ATP => H+ + β-D-fructofuranose 6-phosphate + ADP (EC 2.7.1.4; FRUCTOKINASE-RXN)
   enzyme: fructokinase, encoded by Zm00040ab053280, Zm00040ab089600, Zm00040ab154920, Zm00040ab157830, Zm00040ab248430, Zm00040ab278300, Zm00040ab389380, Zm00040ab396030
   follows step 1

Genes (39): Zm00040ab017400, Zm00040ab051550, Zm00040ab173850, Zm00040ab189260, Zm00040ab203480, Zm00040ab232220, Zm00040ab243870, Zm00040ab258830, Zm00040ab335480, Zm00040ab395390, Zm00040ab398090, Zm00040ab417520, Zm00040ab437370, Zm00040ab230480, Zm00040ab241790, Zm00040ab290460, Zm00040ab303740, Zm00040ab381910, Zm00040ab039610, Zm00040ab058320, Zm00040ab170240, Zm00040ab230900, Zm00040ab292300, Zm00040ab292340, Zm00040ab326030, Zm00040ab329020, Zm00040ab349330, Zm00040ab062720, Zm00040ab108240, Zm00040ab336060, Zm00040ab422240, Zm00040ab053280, Zm00040ab089600, Zm00040ab154920, Zm00040ab157830, Zm00040ab248430, Zm00040ab278300, Zm00040ab389380, Zm00040ab396030

Identifier: PWY-3801
Pathway class: Sucrose Degradation
Linked pathways: β-D-fructofuranose 6-phosphate -> glycolysis II (from fructose 6-phosphate)
Expected taxonomic range: Cyanobacteriota; Viridiplantae
Evidence in the reference record: experimental

Summary (from the reference record of this pathway):
Oxygen deprivation is a primary stress in plants subjected to flooding. Under low oxygen tensions, plants modify several aspects of their metabolism, in particular by shifting from respiratory to fermentative energy production. Increased activity of the ethanol fermentation pathway from pyruvate allows reoxidation of NADH produced in glycolysis, thus enabling the plant to generate ATP independent of oxidative phosphorylation [PMID 11787018]. Anaerobic treatment of maize seedling was shown to drastically alter the profile of total protein synthesis. In an anaerobic environment 20 proteins, which account for more than 70% of the total translation, are selectively synthesized [PMID 7418006]. Most of the anaerobic proteins identified were found to be enzymes of glycolysis or sugar-phosphate metabolism: sucrose synthase, aldolase, pyruvate decarboxylase, enolase, glucose-6-phosphate isomerase, glyceraldehyde-3-phosphate dehydrogenase, alcohol dehydrogenase [PMID 12509333]. Under anaerobic conditions, sucrose is mobilized from several other pathways to enter glycolysis via its conversion to glucose and fructose. Whereas in an aerobic environment the end-product of glycolysis: pyruvate, is metabolized into acetyl-CoA and carbon dioxide, under anaerobic conditions, pyruvate is metabolized to form either lactate or ethanol. Evidence suggests that the reduction of pyruvate to lactate by lactate dehydrogenase is a minor pathway. Indeed, the lowering of pH concomitant to lactate accumulation is likely to switch off lactate production whilst activating pyruvate decarboxylase involved in the conversion of pyruvate to acetaldehyde, in turn metabolized to ethanol by alcohol dehydrogenase.
